One subsystem of Hypericibacter-adhaerens (paromita98/RECONSTRUCTION-OF-GENOME-SCALE-METABOLIC-MODEL), a genome-scale metabolic model of Hypericibacter adhaerens: 34 reactions.

1. Acyl-CoA:2-acyl-sn-glycerol-3-phosphate O-acyltransferase, EC 2.3.1.51
   Acyl-CoA + 2-Acyl-sn-glycerol 3-phosphate -> H+ + CoA + 1,2-diacyl-sn-glycerol 3-phosphate  (cytosol)

2. Acyl-CoA:sn-glycerol-3-phosphate 2-O-acyltransferase, EC 2.3.1.15
   Glycerol-3-phosphate + Acyl-CoA -> CoA + 2-Acyl-sn-glycerol 3-phosphate  (cytosol)

3. 1-tetradecanoyl-sn-glycerol 3-phosphate O-acyltransferase (n-C12:0), EC 2.3.1.51
   H+ + Dodecanoyl-ACP + 1-dodecanoyl-sn-glycerol 3-phosphate -> ACP + 1,2-didodecanoyl-sn-glycerol 3-phosphate  (cytosol)

4. 1-tetradecanoyl-sn-glycerol 3-phosphate O-acyltransferase (n-C14:0), EC 2.3.1.51
   H+ + Myristoyl-ACP + 1-tetradecanoyl-sn-glycerol 3-phosphate <-> ACP + 1,2-ditetradecanoyl-sn-glycerol 3-phosphate  (cytosol)

5. glycerol-3-phosphate acyltransferase (C14:0), EC 2.3.1.15
   Glycerol-3-phosphate + Myristoyl-ACP <-> ACP + 1-tetradecanoyl-sn-glycerol 3-phosphate  (cytosol)

6. myristoyl-1-acylglycerol-3-phosphate O-acyltransferase, EC 2.3.1.51
   H+ + Myristoyl-CoA + 1-tetradecanoyl-sn-glycerol 3-phosphate -> CoA + 1,2-ditetradecanoyl-sn-glycerol 3-phosphate  (cytosol)

7. 1-tetradec-7-enoyl-sn-glycerol 3-phosphate O-acyltransferase (n-C14:1), EC 2.3.1.51
   Tetradecenoyl-ACP + 1-tetradec-7-enoyl-sn-glycerol 3-phosphate -> ACP + 1,2-ditetradec-7-enoyl-sn-glycerol 3-phosphate  (cytosol)

8. 1-hexadecanoyl-sn-glycerol 3-phosphate O-acyltransferase (n-C16:0), EC 2.3.1.51
   Palmitoyl-ACP + 1-hexadecanoyl-sn-glycerol 3-phosphate -> ACP + 1,2-dihexadecanoyl-sn-glycerol 3-phosphate  (cytosol)

9. 1-hexadec-7-enoyl-sn-glycerol 3-phosphate O-acyltransferase (n-C16:1), EC 2.3.1.51
   Hexadecenoyl-ACP + 1-hexadec-9-enoyl-sn-glycerol 3-phosphate -> ACP + 1,2-dihexadec-9-enoyl-sn-glycerol 3-phosphate  (cytosol)

10. 1-octadecanoyl-sn-glycerol 3-phosphate O-acyltransferase (n-C18:0), EC 2.3.1.51
   H+ + Octadecanoyl-ACP + 1-octadecanoyl-sn-glycerol 3-phosphate -> ACP + 1,2-dioctadecanoyl-sn-glycerol 3-phosphate  (cytosol)

11. 1-octadec-7-enoyl-sn-glycerol 3-phosphate O-acyltransferase (n-C18:1), EC 2.3.1.51
   Octadecenoyl-ACP + 1-octadec-11-enoyl-sn-glycerol 3-phosphate -> ACP + 1,2-dioctadec-11-enoyl-sn-glycerol 3-phosphate  (cytosol)

12. glycerol-3-phosphate acyltransferase (C12:0), EC 2.3.1.15
   Glycerol-3-phosphate + Dodecanoyl-ACP -> ACP + 1-dodecanoyl-sn-glycerol 3-phosphate  (cytosol)

13. glycerol-3-phosphate acyltransferase (C14:1), EC 2.3.1.15
   H+ + Glycerol-3-phosphate + Tetradecenoyl-ACP -> ACP + 1-tetradec-7-enoyl-sn-glycerol 3-phosphate  (cytosol)

14. glycerol-3-phosphate acyltransferase (C16:0), EC 2.3.1.15
   H+ + Glycerol-3-phosphate + Palmitoyl-ACP -> ACP + 1-hexadecanoyl-sn-glycerol 3-phosphate  (cytosol)

15. glycerol-3-phosphate: acyl-coa acyltransferase (16:0), EC 2.3.1.15
   CoA + 1-hexadecanoyl-sn-glycerol 3-phosphate -> H+ + Glycerol-3-phosphate + Palmitoyl-CoA  (cytosol)

16. glycerol-3-phosphate acyltransferase (C16:1), EC 2.3.1.15
   H+ + Glycerol-3-phosphate + Hexadecenoyl-ACP -> ACP + 1-hexadec-9-enoyl-sn-glycerol 3-phosphate  (cytosol)

17. glycerol-3-phosphate acyltransferase (C18:0), EC 2.3.1.15
   Glycerol-3-phosphate + Octadecanoyl-ACP -> ACP + 1-octadecanoyl-sn-glycerol 3-phosphate  (cytosol)

18. stearoyl-1-acylglycerol-3-phosphate O-acyltransferase, EC 2.3.1.51
   H+ + strcoa + 1-octadecanoyl-sn-glycerol 3-phosphate -> CoA + 1,2-dioctadecanoyl-sn-glycerol 3-phosphate  (cytosol)

19. glycerol-3-phosphate acyltransferase (C18:1), EC 2.3.1.15
   H+ + Glycerol-3-phosphate + Octadecenoyl-ACP -> ACP + 1-octadec-11-enoyl-sn-glycerol 3-phosphate  (cytosol)

20. myristoyl-glycerol-3-phosphate O-acyltransferase, EC 2.3.1.15
   Glycerol-3-phosphate + Myristoyl-CoA -> CoA + 1-tetradecanoyl-sn-glycerol 3-phosphate  (cytosol)

21. acyl-CoA:sn-glycerol-3-phosphate 1-O-acyltransferase, EC 2.3.1.15
   Glycerol-3-phosphate + strcoa -> CoA + 1-octadecanoyl-sn-glycerol 3-phosphate  (cytosol)

22. isoheptadecanoyl-glycerol-3-phosphate O-acyltransferase, EC 2.3.1.15
   Glycerol-3-phosphate + fa11coa -> CoA + 1-isoheptadecanoyl-sn-glycerol 3-phosphate  (cytosol)

23. isoheptadecanoyl-1-acylglycerol-3-phosphate O-acyltransferase, EC 2.3.1.51
   fa11coa + 1-isoheptadecanoyl-sn-glycerol 3-phosphate -> H+ + CoA + 1,2-diisoheptadecanoyl-sn-glycerol 3-phosphate  (cytosol)

24. anteisoheptadecanoyl-glycerol-3-phosphate O-acyltransferase, EC 2.3.1.15
   Glycerol-3-phosphate + fa12coa -> CoA + 1-anteisoheptadecanoyl-sn-glycerol 3-phosphate  (cytosol)

25. anteisoheptadecanoyl-1-acylglycerol-3-phosphate O-acyltransferase, EC 2.3.1.51
   fa12coa + 1-anteisoheptadecanoyl-sn-glycerol 3-phosphate -> H+ + CoA + 1,2-dianteisoheptadecanoyl-sn-glycerol 3-phosphate  (cytosol)

26. isotetradecanoyl-glycerol-3-phosphate O-acyltransferase, EC 2.3.1.15
   Glycerol-3-phosphate + fa1coa -> CoA + 1-isotetradecanoyl-sn-glycerol 3-phosphate  (cytosol)

27. isotetradecanoyl-1-acylglycerol-3-phosphate O-acyltransferase, EC 2.3.1.51
   fa1coa + 1-isotetradecanoyl-sn-glycerol 3-phosphate -> H+ + CoA + 1,2-diisotetradecanoyl-sn-glycerol 3-phosphate  (cytosol)

28. isopentadecanoyl-glycerol-3-phosphate O-acyltransferase, EC 2.3.1.15
   Glycerol-3-phosphate + fa3coa -> CoA + 1-isopentadecanoyl-sn-glycerol 3-phosphate  (cytosol)

29. isopentadecanoyl-1-acylglycerol-3-phosphate O-acyltransferase, EC 2.3.1.51
   fa3coa + 1-isopentadecanoyl-sn-glycerol 3-phosphate -> H+ + CoA + 1,2-diisopentadecanoyl-sn-glycerol 3-phosphate  (cytosol)

30. anteisopentadecanoyl-glycerol-3-phosphate O-acyltransferase, EC 2.3.1.15
   Glycerol-3-phosphate + fa4coa -> CoA + 1-anteisopentadecanoyl-sn-glycerol 3-phosphate  (cytosol)

31. anteisopentadecanoyl-1-acylglycerol-3-phosphate O-acyltransferase, EC 2.3.1.51
   fa4coa + 1-anteisopentadecanoyl-sn-glycerol 3-phosphate -> H+ + CoA + 1,2-dianteisopentadecanoyl-sn-glycerol 3-phosphate  (cytosol)

32. isohexadecanoyl-glycerol-3-phosphate O-acyltransferase, EC 2.3.1.15
   Glycerol-3-phosphate + fa6coa -> CoA + 1-isohexadecanoyl-sn-glycerol 3-phosphate  (cytosol)

33. isohexadecanoyl-1-acylglycerol-3-phosphate O-acyltransferase, EC 2.3.1.51
   fa6coa + 1-isohexadecanoyl-sn-glycerol 3-phosphate -> H+ + CoA + 1,2-diisohexadecanoyl-sn-glycerol 3-phosphate  (cytosol)

34. palmitoyl-1-acylglycerol-3-phosphate O-acyltransferase, EC 2.3.1.51
   Palmitoyl-CoA + 1-hexadecanoyl-sn-glycerol 3-phosphate -> CoA + 1,2-dihexadecanoyl-sn-glycerol 3-phosphate  (cytosol)

Subsystem: stigma estolide biosynthesis